Organism: Nitrogeniibacter mangrovi. Proteins placed by automatic annotation (unreviewed entries).

Sub-pathway: phosphatidylglycerol from CDP-diacylglycerol
Step 2 of 2: phosphatidylglycerophosphatase (EC 3.1.3.27). Genes: G3580_02040 (A0A6C1B2D7)
  a 1,2-diacyl-sn-glycero-3-phospho-(1'-sn-glycero-3'-phosphate) + H2O = a 1,2-diacyl-sn-glycero-3-phospho-(1'-sn-glycerol) + phosphate [RHEA:33751]

Pathway: phosphatidylglycerol biosynthesis (phospholipid metabolism) in Nitrogeniibacter mangrovi.
